Lipids in Anaeromyxobacter dehalogenans 2CP 1
Subsystem of EMBL GEMs Anaeromyxobacter dehalogenans 2CP 1, a genome-scale metabolic model of Anaeromyxobacter dehalogenans 2CP 1. It holds 6 reactions and 4 genes.
The model file names no subsystems; reactions are grouped by the subsystem or pathway that their identifiers have in BiGG, VMH, KEGG or MetaCyc, so a group may be only a fragment of its pathway.

1. Acetyl CoA C acyltransferase  decanoyl CoA (ACACT5r_1), EC 2.3.1.16
   Acetyl-CoA + Decanoyl CoA <-> 3-Oxododecanoyl-CoA + CoA  (cytosol)
   Genes: WP_012631800.1

2. Acetyl CoA C acyltransferase  dodecanoyl CoA (ACACT6r_1)
   Acetyl-CoA + Dodecanoyl CoA n C120CoA <-> 3-Oxotetradecanoyl-CoA + CoA  (cytosol)
   Genes: WP_012631800.1

3. Acyl CoA dehydrogenase  2 methylbutnoyl CoA (ACOAD20), EC 1.3.99.2
   O2 + 2 2-Methylbutanoyl-CoA -> 2 H2O + 2 Trans-2-Methylbut-2-enoyl-CoA  (cytosol)
   Genes: WP_012631801.1 or WP_012633453.1

4. Acyl CoA dehydrogenase  decanoyl CoA (ACOAD4_1), EC 1.1.1, 1.3.99.3
   NAD+ + Decanoyl CoA <-> Trans-Dec-2-enoyl-CoA + H+ + NADH  (cytosol)
   Genes: WP_012633453.1

5. Acyl CoA dehydrogenase  dodecanoyl CoA (ACOAD5_1)
   NAD+ + Dodecanoyl CoA n C120CoA <-> H+ + NADH + Trans Dodec 2 enoyl CoA  (cytosol)
   Genes: WP_012633453.1

6. 3 hydroxyacyl CoA dehydrogenase (HACOADr)
   NAD+ + 3-Hydroxy-2-methylpropanoate -> H+ + NADH + S Methylmalonate semialdehyde  (cytosol)
   Genes: WP_012631799.1

Genes: WP_012631800.1, WP_012631801.1, WP_012633453.1, WP_012631799.1